A KEGG organism pathway
Organism: Citrobacter rodentium (Prokaryotes > Bacteria > Enterobacteria > Citrobacter)
Derived from the reference map by orthology, which does not show that the pathway is active here.

Genes:
- wcaJ (ROD_21831): putative colanic biosynthesis UDP-glucose lipid carrier transferase [K03606; EC 2.7.8.31]
- wcaI (ROD_21861): putative colanic acid biosynthesis glycosyl transferase [K03208]
- wcaF (ROD_21901): putative colanic acid biosynthesis acetyltransferase [K03818; EC 2.3.1.-]
- wcaE (ROD_21911): putative colanic acid biosynthesis glycosyl transferase [K13683; EC 2.4.-.-]
- wcaC (ROD_21931): putative glycosyl transferase [K13684; EC 2.4.-.-]
- wcaB (ROD_21941): putative acetyl transferase [K03819; EC 2.3.1.-]
- wcaA (ROD_21951): putative glycosyl transferase [K25875]
- wcaL (ROD_21801): putative colanic acid biosynthesis glycosyl transferase [K16703; EC 2.4.-.-]
- wcaK (ROD_21811): putative colanic acid biosynthesis pyruvyl transferase [K16710]
- rfe (ROD_39631): undecaprenyl-phosphate alpha-N-acetylglucosaminyltransferase [K02851; EC 2.7.8.33, 2.7.8.35]
- rffM (ROD_39521): UDP-N-acetyl-D-mannosaminuronic acid transferase [K02852; EC 2.4.1.180]
- rffT (ROD_39541): 4-alpha-L-fucosyltransferase [K12582; EC 2.4.1.325]
- cysE (ROD_42091): serine acetyltransferase [K00640; EC 2.3.1.30]

Name of this pathway: Exopolysaccharide biosynthesis - Citrobacter rodentium
KEGG pathway cro00543
Class: Metabolism > Glycan biosynthesis and metabolism
